DNA replication in Fonsecaea multimorphosa CBS 102226

Class: Genetic information processing. Proteins placed by automatic annotation (unreviewed entries).

Member: ribonucleoside-diphosphate reductase (EC 1.17.4.1). Genes: Z520_09172 (A0A0D2H0B0)
  a 2'-deoxyribonucleoside 5'-diphosphate + [thioredoxin]-disulfide + H2O = a ribonucleoside 5'-diphosphate + [thioredoxin]-dithiol [RHEA:23252]
